EMBL GEMs Moorea producens PAL 8 15 08 1: Inorganic Ion Transport and Metabolism
Organism: Moorea producens PAL 8 15 08 1
31 reactions and 23 genes.
The model file names no subsystems; reactions are grouped by the subsystem or pathway that their identifiers have in BiGG, VMH, KEGG or MetaCyc, so a group may be only a fragment of its pathway.

1. Calcium (Ca+2) transport out via proton antiport (periplasm)
   Calcium [cytosol] + H+ [periplasm] => H+ [cytosol] + Calcium [periplasm]
   Genes: WP_070391132.1

2. Calcium / sodium antiporter (1:1)
   Calcium [cytosol] + Sodium [periplasm] <=> Sodium [cytosol] + Calcium [periplasm]
   Genes: WP_070390744.1

3. Chloride transport out via proton antiport (2:1) (periplasm)
   H+ [cytosol] + 2 Chloride [periplasm] => 2 Chloride [cytosol] + H+ [periplasm]
   Genes: WP_070390661.1

4. Cuprous Oxidase (Cu+1), EC 1.16.3
   4 Cu+ + 4 H+ + O2 => 4 Cu2+ + 2 H2O  (periplasm)
   Genes: WP_070390842.1

5. Glycosyl transferase
   Enterochelin + UDPglucose => H+ + UDP + Enterobactin monoglycosylated  (cytosol)

6. Glycosyl transferase
   UDPglucose + Enterobactin monoglycosylated => H+ + UDP + Salmochelin-S4  (cytosol)

7. FMNH2-dependent monooxygenase (methanesulfonate), EC 1.14.14.5
   Reduced FMN + Methanesulfonate + O2 => Formaldehyde + FMN + H+ + H2O + Sulfite  (cytosol)

8. Iron (II) transport via ABC system (periplasm)
   ATP [cytosol] + H2O [cytosol] + Fe2+ [periplasm] => ADP [cytosol] + Fe2+ [cytosol] + H+ [cytosol] + Phosphate [cytosol]
   Genes: WP_070394451.1

9. Ferroxidase, EC 1.16.3.1
   4 Fe2+ + 4 H+ + O2 => 4 Fe3+ + 2 H2O  (periplasm)
   Genes: WP_070390842.1

10. Iron (III) transport via ABC system (periplasm to cytoplasm), EC 3.6.3.30
   ATP [cytosol] + H2O [cytosol] + Fe3+ [periplasm] => ADP [cytosol] + Fe3+ [cytosol] + H+ [cytosol] + Phosphate [cytosol]
   Genes: WP_070393788.1 and WP_070394467.1 and WP_070394468.1

11. Magnesium (Mg+2) ABC transporter (ubtake, periplasm), EC 3.6.3.2
   ATP [cytosol] + H2O [cytosol] + Magnesium [periplasm] => ADP [cytosol] + H+ [cytosol] + Magnesium [cytosol] + Phosphate [cytosol]
   Genes: WP_070395478.1

12. Manganese (Mn+2) transport out via proton antiport (periplasm)
   Mn2+ [cytosol] + H+ [periplasm] => H+ [cytosol] + Mn2+ [periplasm]
   Genes: WP_070391599.1 or WP_070393425.1

13. Nitrious oxide transport (diffusion)
   Nitrous oxide [periplasm] <=> Nitrous oxide [cytosol]
   Genes: none (spontaneous)

14. Sodium transport out via proton antiport (cytoplasm to periplasm)
   Sodium [cytosol] + H+ [periplasm] => H+ [cytosol] + Sodium [periplasm]
   Genes: WP_070392483.1 or WP_070393044.1 or WP_070396758.1

15. Ammonia reversible transport (periplasm)
   Ammonium [periplasm] <=> Ammonium [cytosol]
   Genes: none (spontaneous)

16. O2 transport via diffusion (periplasm)
   O2 [periplasm] <=> O2 [cytosol]
   Genes: none (spontaneous)

17. Salmochelin S4 Fe III transport via ABC system periplasm
   ATP [cytosol] + H2O [cytosol] + Salmochelin-S4-Fe-III [periplasm] => ADP [cytosol] + H+ [cytosol] + Phosphate [cytosol] + Salmochelin-S4-Fe-III [cytosol]

18. Salmochelin S4 Fe III reduction Fe III unloading
   Reduced riboflavin + 2 Salmochelin-S4-Fe-III => 2 Fe2+ + 2 H+ + Riboflavin + 2 Salmochelin-S4  (cytosol)

19. Salmochelin S4 transport secretion periplasm
   H+ [periplasm] + Salmochelin-S4 [periplasm] => H+ [cytosol] + Salmochelin-S4 [extracellular space]

20. Sulfate transport in via proton symport (periplasm to cytoplasm)
   H+ [periplasm] + Sulfate [periplasm] => H+ [cytosol] + Sulfate [cytosol]

21. Cadmium (Cd+2) transport out via proton antiport (periplasm)
   Cadmium [cytosol] + H+ [periplasm] => H+ [cytosol] + Cadmium [periplasm]
   Genes: WP_070391599.1 or WP_070393425.1

22. Cadmium (+2) transport in via permease (no H+)
   Cadmium [periplasm] => Cadmium [cytosol]

23. Cobalt II transport via ABC system periplasm I
   ATP [cytosol] + H2O [cytosol] + Co2+ [periplasm] => ADP [cytosol] + Co2+ [cytosol] + H+ [cytosol] + Phosphate [cytosol]
   Genes: WP_070390919.1 and WP_070396365.1 and WP_083304953.1

24. Cobalt (Co+2) transport out via proton antiport (periplasm)
   Co2+ [cytosol] + H+ [periplasm] => H+ [cytosol] + Co2+ [periplasm]
   Genes: WP_070391599.1 or WP_070393425.1

25. Potassium transport in via proton symport (periplasm)
   H+ [periplasm] + Potassium [periplasm] => H+ [cytosol] + Potassium [cytosol]
   Genes: WP_070390790.1 or (WP_070391873.1 and WP_070391874.1 and WP_070395064.1)

26. Potassium transport out via proton antiport (periplasm)
   Potassium [cytosol] + H+ [periplasm] => H+ [cytosol] + Potassium [periplasm]
   Genes: WP_070390689.1

27. Nickle (Ni+2) transport out via proton antiport (periplasm)
   Nickel [cytosol] + H+ [periplasm] => H+ [cytosol] + Nickel [periplasm]
   Genes: WP_070391599.1 or WP_070393425.1

28. Nickel transport via ABC system (uptake, periplasm), EC 3.6.3.24
   ATP [cytosol] + H2O [cytosol] + Nickel [periplasm] => ADP [cytosol] + H+ [cytosol] + Nickel [cytosol] + Phosphate [cytosol]
   Genes: WP_070390919.1 and WP_070396365.1 and WP_083304953.1

29. Zinc (Zn+2) ABC transporter, efflux (periplasm), EC 3.6.3.5
   ATP [cytosol] + H2O [cytosol] + Zinc [cytosol] => ADP [cytosol] + H+ [cytosol] + Phosphate [cytosol] + Zinc [periplasm]
   Genes: WP_083305165.1

30. Zinc (Zn+2) transport via ABC system (periplasm), EC 3.6.3.5
   ATP [cytosol] + H2O [cytosol] + Zinc [periplasm] => ADP [cytosol] + H+ [cytosol] + Phosphate [cytosol] + Zinc [cytosol]

31. Zinc (Zn+2) transport out via proton antiport (periplasm)
   Zinc [cytosol] + H+ [periplasm] => H+ [cytosol] + Zinc [periplasm]
   Genes: WP_070391599.1 or WP_070393425.1

Genes: WP_070391132.1, WP_070390744.1, WP_070391599.1, WP_070393425.1, WP_070390661.1, WP_070390919.1, WP_070396365.1, WP_083304953.1, WP_070390842.1, WP_070394451.1, WP_070393788.1, WP_070394467.1, WP_070394468.1, WP_070390790.1, WP_070391873.1, WP_070391874.1, WP_070395064.1, WP_070390689.1, WP_070395478.1, WP_070392483.1, WP_070393044.1, WP_070396758.1, WP_083305165.1